Pathway: Prolactin signaling pathway - Petaurus breviceps papuanus (sugar glider)
KEGG pathway pbrv04917
Organism: Petaurus breviceps papuanus (sugar glider) (Eukaryotes > Animals > Mammals > other Metatheria)
Genes are placed on KEGG's reference pathway by orthology. The organism may not use every step.
Class: Organismal Systems > Endocrine system

## Interactions and regulation (reference wiring, genes placed by orthology)
  Key: -> activation, -| inhibition, => induced expression, =| repressed expression, --- binding, -+- dissociation, ..> indirect effect, -/- lost interaction, ... state change.
  PRL -> PRLR
  PRLR -> JAK2
  JAK2 -> SHC1 group (SHC1, SHC2, SHC3, SHC4)
  SHC1 group -> SRC; GRB2
  SRC -> PIK3CB group (PIK3CB, PIK3CD, PIK3CA, PIK3R2, PIK3R1, 138165020 [PIK3R1_2_3], 138165383 [PIK3R1_2_3])
  PIK3CB group -> Phosphatidylinositol-3,4,5-trisphosphate
  Phosphatidylinositol-3,4,5-trisphosphate -> AKT3/AKT2/AKT1
  AKT3/AKT2/AKT1 -| FOXO3 (phosphorylation)
  FOXO3 => GALT
  GRB2 -> SOS2/SOS1
  SOS2/SOS1 -> NRAS
  NRAS -> RAF1; MAPK8/MAPK9/MAPK10
  MAPK8/MAPK9/MAPK10 -> MAPK14 group (MAPK14, MAPK13, MAPK11, MAPK12)
  MAPK14 group -> MAPK3/MAPK1
  MAPK3/MAPK1 -> FOS (indirect effect)
  FOS => CCND1
  RAF1 -> MAP2K1/MAP2K2 (phosphorylation)
  RAF1 -> PIK3CB group
  RAF1 -> Phosphatidylinositol-3,4,5-trisphosphate
  AKT3/AKT2/AKT1 -| GSK3B (phosphorylation)
  GSK3B -| CCND1 (phosphorylation)
  MAP2K1/MAP2K2 -> MAPK3/MAPK1 (phosphorylation)
  JAK2 -> STAT1 group (STAT1, STAT3, 138145963 [STAT5A], 138145964 [STAT5B])
  STAT1 group => CCND1; CISH; TNFSF11; ELF5; LHCGR; ESR1/ESR2/138150581 [ESR2]; IRF1; TH; PRLR; SLC2A2; GCK; CCND2; INS
  CISH -| PRLR
  SOCS1 group (SOCS1, SOCS2, SOCS3, SOCS4, SOCS5, SOCS7, SOCS6) -| JAK2; STAT1 group
  TNFSF11 -> TNFRSF11A
  TNFRSF11A -> NFKB1/RELA (indirect effect)
  NFKB1/RELA => CCND1
  CGA/138173351 [LHB] -> LHCGR
  LHCGR -> CYP17A1 (indirect effect)

## Genes
  TH (138176513): tyrosine 3-monooxygenase [K00501; EC 1.14.16.2]
  CYP17A1 (138169419): steroid 17alpha-monooxygenase / 17alpha-hydroxyprogesterone deacetylase [K00512; EC 1.14.14.19, 1.14.14.32]
  PIK3CB (138142833): phosphatidylinositol-4,5-bisphosphate 3-kinase catalytic subunit alpha/beta/delta [K00922; EC 2.7.1.153]
  PIK3CD (138154225): phosphatidylinositol-4,5-bisphosphate 3-kinase catalytic subunit alpha/beta/delta [K00922; EC 2.7.1.153]
  PIK3CA (138174464): phosphatidylinositol-4,5-bisphosphate 3-kinase catalytic subunit alpha/beta/delta [K00922; EC 2.7.1.153]
  GALT (138172230): UDPglucose--hexose-1-phosphate uridylyltransferase [K00965; EC 2.7.7.12]
  NFKB1 (138165627): nuclear factor NF-kappa-B p105 subunit [K02580]
  PIK3R2 (138143450): phosphoinositide-3-kinase regulatory subunit alpha/beta/delta [K02649]
  138165020: phosphoinositide-3-kinase regulatory subunit alpha/beta/delta [K02649]
  138165383: phosphoinositide-3-kinase regulatory subunit alpha/beta/delta [K02649]
  PIK3R1 (138167502): phosphoinositide-3-kinase regulatory subunit alpha/beta/delta [K02649]
  GSK3B (138147461): (RefSeq) glycogen synthase kinase-3 beta isoform X1 [K03083; EC 2.7.11.26]
  SOS2 (138156847): son of sevenless [K03099]
  SOS1 (138177423): son of sevenless [K03099]
  LHCGR (138148932): lutropin-choriogonadotropic hormone receptor [K04248]
  GRB2 (138152519): growth factor receptor-bound protein 2 [K04364]
  RAF1 (138158036): (RefSeq) RAF proto-oncogene serine\/threonine-protein kinase [K04366; EC 2.7.11.1]
  MAP2K1 (138169106): (RefSeq) dual specificity mitogen-activated protein kinase kinase 1 isoform X1 [K04368; EC 2.7.12.2]
  MAP2K2 (138160244): (RefSeq) dual specificity mitogen-activated protein kinase kinase 2 isoform X1 [K04369; EC 2.7.12.2]
  MAPK3 (138142603): (RefSeq) mitogen-activated protein kinase 3 isoform X1 [K04371; EC 2.7.11.24]
  MAPK1 (138171419): (RefSeq) mitogen-activated protein kinase 1 [K04371; EC 2.7.11.24]
  FOS (138164434): proto-oncogene protein c-fos [K04379]
  MAPK8 (138145585): (RefSeq) mitogen-activated protein kinase 8 isoform X1 [K04440; EC 2.7.11.24]
  MAPK9 (138153422): (RefSeq) mitogen-activated protein kinase 9 isoform X1 [K04440; EC 2.7.11.24]
  MAPK10 (138165197): (RefSeq) mitogen-activated protein kinase 10 isoform X1 [K04440; EC 2.7.11.24]
  MAPK14 (138150120): (RefSeq) mitogen-activated protein kinase 14 isoform X1 [K04441; EC 2.7.11.24]
  MAPK13 (138150124): (RefSeq) mitogen-activated protein kinase 13 isoform X1 [K04441; EC 2.7.11.24]
  MAPK11 (138173051): (RefSeq) mitogen-activated protein kinase 11 [K04441; EC 2.7.11.24]
  MAPK12 (138173052): (RefSeq) mitogen-activated protein kinase 12 isoform X1 [K04441; EC 2.7.11.24]
  JAK2 (138163233): (RefSeq) tyrosine-protein kinase JAK2 isoform X1 [K04447; EC 2.7.10.2]
  AKT3 (138143237): (RefSeq) RAC-gamma serine\/threonine-protein kinase [K04456; EC 2.7.11.1]
  AKT2 (138154252): (RefSeq) RAC-beta serine\/threonine-protein kinase [K04456; EC 2.7.11.1]
  AKT1 (138173755): (RefSeq) RAC-alpha serine\/threonine-protein kinase isoform X1 [K04456; EC 2.7.11.1]
  CCND1 (138144947): G1/S-specific cyclin-D1 [K04503]
  INS (138176514): insulin [K04526]
  STAT3 (138145962): signal transducer and activator of transcription 3 [K04692]
  SOCS1 (138159570): suppressor of cytokine signaling 1 [K04694]
  SOCS2 (138166686): suppressor of cytokine signaling 2 [K04695]
  SOCS3 (138152355): suppressor of cytokine signaling 3 [K04696]
  SOCS4 (138156857): suppressor of cytokine signaling 4 [K04697]
  SOCS5 (138148806): suppressor of cytokine signaling 5 [K04698]
  SOCS7 (138143104): suppressor of cytokine signaling 6/7 [K04699]
  SOCS6 (138170322): suppressor of cytokine signaling 6/7 [K04699]
  CISH (138167048): cytokine inducible SH2-containing protein [K04701]
  RELA (138144857): transcription factor p65 [K04735]
  PRLR (138167366): prolactin receptor [K05081]
  TNFRSF11A (138170737): tumor necrosis factor receptor superfamily member 11A [K05147]
  PRL (138166479): prolactin [K05439]
  TNFSF11 (138146756): tumor necrosis factor ligand superfamily member 11 [K05473]
  SRC (138142500): (RefSeq) proto-oncogene tyrosine-protein kinase Src isoform X1 [K05704; EC 2.7.10.2]
  SHC1 (138153663): SHC-transforming protein 1 [K06279]
  SLC2A2 (138157885): MFS transporter, SP family, solute carrier family 2 (facilitated glucose transporter), member 2 [K07593]
  NRAS (138162824): GTPase NRas [K07828]
  138173351: lutropin subunit beta [K08521]
  CGA (138143794): glycoprotein hormones alpha chain [K08522]
  ESR1 (138147278): estrogen receptor alpha [K08550]
  138150581: estrogen receptor beta [K08551]
  ESR2 (138164150): estrogen receptor beta [K08551]
  FOXO3 (138152977): forkhead box protein O3 [K09408]
  IRF1 (138173776): interferon regulatory factor 1 [K09444]
  CCND2 (138171922): G1/S-specific cyclin-D2 [K10151]
  STAT1 (138147613): signal transducer and activator of transcription 1 [K11220]
  138145963: signal transducer and activator of transcription 5A [K11223]
  138145964: signal transducer and activator of transcription 5B [K11224]
  GCK (138149245): glucokinase [K12407; EC 2.7.1.2]
  ELF5 (138163821): E74-like factor 5 [K17101]
  SHC2 (138172978): SHC-transforming protein 2 [K17447]
  SHC3 (138160950): SHC-transforming protein 3 [K17448]
  SHC4 (138168967): SHC-transforming protein 4 [K17449]
